A KEGG organism pathway
Organism: Desulfosarcina alkanivorans (Prokaryotes > Bacteria > Thermodesulfobacteriota > Desulfosarcina)
Genes are placed on KEGG's reference pathway by orthology. The organism may not use every step.
Only part of this genome's gene assignments is listed here.

## Interactions and regulation (reference wiring, genes placed by orthology)
  Key: -> activation, -| inhibition, => induced expression, =| repressed expression, --- binding, -+- dissociation, ..> indirect effect, -/- lost interaction, ... state change.
  nifS-1/iscS -> DSCA_59960 [TST]
  nifS-1/iscS -> DSCA_25040 [tusA]
  DSCA_19590 [moaD]/DSCA_63890 [moaD] --- DSCA_20630 [moeB]/DSCA_63880 [moeB]
  nifS-1/iscS -> DSCA_20630 [moeB]/DSCA_63880 [moeB]
  DSCA_50150 [thiS]/DSCA_56270 [thiS] -> DSCA_59020 [thiF]

## Genes
  mnmA (DSCA_12630): tRNA-specific 2-thiouridylase MnmA [K00566; EC 2.8.1.13]
  DSCA_59960: sulfurtransferase [K01011; EC 2.8.1.1, 2.8.1.2]
  DSCA_59020: thiamine biosynthesis protein ThiF [K03148; EC 2.7.7.73]
  DSCA_50150: hypothetical protein [K03154]
  DSCA_56270: hypothetical protein [K03154]
  DSCA_19590: MoaD family protein [K03636]
  DSCA_63890: hypothetical protein [K03636]
  moaC (DSCA_41640): cyclic pyranopterin monophosphate synthase accessory protein [K03637; EC 4.6.1.17]
  moaB (DSCA_41610): molybdenum cofactor biosynthesis protein B [K03638; EC 2.7.7.75]
  moaA_1 (DSCA_61470): GTP 3',8-cyclase [K03639; EC 4.1.99.22]
  moaA_2 (DSCA_62410): GTP 3',8-cyclase [K03639; EC 4.1.99.22]
  DSCA_25040: tRNA 2-thiouridine synthesizing protein A [K04085; EC 2.8.1.-]
  nifS-1 (DSCA_35710): cysteine desulfurase NifS [K04487; EC 2.8.1.7]
  iscS (DSCA_38620): cysteine desulfurase IscS [K04487; EC 2.8.1.7]
  DSCA_20630: adenylyltransferase [K21029; EC 2.7.7.80]
  DSCA_63880: thiazole biosynthesis protein ThiF [K21029; EC 2.7.7.80]

This pathway is Sulfur relay system - Desulfosarcina alkanivorans.
KEGG pathway dalk04122
Class: Genetic Information Processing > Folding, sorting and degradation
